Vesicle trafficking > post-Golgi trafficking > vesicle tethering
Pisum sativum, MapMan bin assignment (PLAZA 5.0)

Identifier: 22.3.4
Parent bin: Vesicle trafficking > post-Golgi trafficking
Child terms with annotated genes: Vesicle trafficking > post-Golgi trafficking > vesicle tethering > RAB-GTPase activities (53); Vesicle trafficking > post-Golgi trafficking > vesicle tethering > Golgin-mediated tethering (8); Vesicle trafficking > post-Golgi trafficking > vesicle tethering > RAB-GTPase activation (21); Vesicle trafficking > post-Golgi trafficking > vesicle tethering > RAB-GTPase guanyl-nucleotide exchange (1); Vesicle trafficking > post-Golgi trafficking > vesicle tethering > RAB-GTPase membrane association (18); Vesicle trafficking > post-Golgi trafficking > vesicle tethering > RAB5-RAB7-dependent pathway (13); Vesicle trafficking > post-Golgi trafficking > vesicle tethering > TRAPP-II complex-specific components (11); Vesicle trafficking > post-Golgi trafficking > vesicle tethering > TRAPP-III-complex-specific components (3); Vesicle trafficking > post-Golgi trafficking > vesicle tethering > GARP/EARP complexes (8); Vesicle trafficking > post-Golgi trafficking > vesicle tethering > HOPS/CORVET tethering complexes (9)

Vesicle trafficking > post-Golgi trafficking > vesicle tethering > RAB-GTPase activities (53):
Psat0s116g0280, Psat0s1842g0040, Psat0s5408g0040, Psat1g033080, Psat1g081760, Psat1g171640, Psat1g201240, Psat1g223040, Psat2g007000, Psat2g042520, Psat3g001480, Psat3g040440, Psat3g048600, Psat3g099080, Psat3g152080, Psat3g160000, Psat4g075000, Psat4g153840, Psat4g153880, Psat4g194920, Psat4g224400, Psat5g062120, Psat5g090200, Psat5g090680, Psat5g124920,
Psat5g143360, Psat5g237720, Psat5g250800, Psat5g274080, Psat5g283360, Psat5g298320, Psat5g298800, Psat6g039720, Psat6g051840, Psat6g067360, Psat6g075960, Psat6g101440, Psat6g172840, Psat6g178760, Psat6g189480, Psat6g236240, Psat7g002160, Psat7g014200, Psat7g046000, Psat7g050800, Psat7g054600, Psat7g057080, Psat7g117200, Psat7g141120, Psat7g166840,
Psat7g211160, Psat7g217200, Psat7g250320

Vesicle trafficking > post-Golgi trafficking > vesicle tethering > Golgin-mediated tethering (8):
Psat1g046640, Psat1g053760, Psat3g105680, Psat7g012560, Psat5g297520, Psat2g150480, Psat7g002120, Psat2g150520

Vesicle trafficking > post-Golgi trafficking > vesicle tethering > RAB-GTPase activation (21):
- Psat7g162640
- Psat1g145440
- Psat4g040040
- Psat4g090840
- Psat6g036640
- Psat5g074160
- Psat2g003600
- Psat5g252080
- Psat5g290800
- Psat4g013240
- Psat7g208360
- Psat4g039880
- Psat0s1037g0040
- Psat2g113040
- Psat6g240280
- Psat5g291640
- Psat6g125000
- Psat1g063840
- Psat5g102200
- Psat7g074200
- Psat6g062320

Vesicle trafficking > post-Golgi trafficking > vesicle tethering > RAB-GTPase guanyl-nucleotide exchange (1):
Psat4g218760

Vesicle trafficking > post-Golgi trafficking > vesicle tethering > RAB-GTPase membrane association (18):
- Psat0s1402g0040
- Psat0s2561g0200
- Psat1g050320
- Psat1g157600
- Psat2g029960
- Psat3g059920
- Psat3g132880
- Psat4g190200
- Psat5g049320
- Psat5g293280
- Psat6g115040
- Psat6g145000
- Psat7g035240
- Psat7g063360
- Psat7g074520
- Psat7g101040
- Psat7g218480
- Psat7g249080

Vesicle trafficking > post-Golgi trafficking > vesicle tethering > RAB5-RAB7-dependent pathway (13):
Psat5g298800, Psat7g014200, Psat5g133920, Psat2g042520, Psat4g004560, Psat0s134g0040, Psat5g303240, Psat6g178760, Psat5g230840, Psat5g278960, Psat5g029320, Psat5g143360, Psat7g058840

Vesicle trafficking > post-Golgi trafficking > vesicle tethering > TRAPP-II complex-specific components (11):
- Psat6g028520
- Psat1g176880
- Psat7g112800
- Psat5g246120
- Psat4g132120
- Psat1g176800
- Psat4g074000
- Psat3g119680
- Psat3g100360
- Psat2g124400
- Psat0s2845g0120

Vesicle trafficking > post-Golgi trafficking > vesicle tethering > TRAPP-III-complex-specific components (3):
Psat0s3922g0040, Psat4g106360, Psat5g088760

Vesicle trafficking > post-Golgi trafficking > vesicle tethering > GARP/EARP complexes (8):
- Psat0s4071g0040
- Psat1g171000
- Psat1g171680
- Psat3g020160
- Psat4g195400
- Psat6g142240
- Psat6g161800
- Psat7g191400

Vesicle trafficking > post-Golgi trafficking > vesicle tethering > HOPS/CORVET tethering complexes (9):
- Psat2g144400
- Psat2g159680
- Psat4g092560
- Psat4g164000
- Psat4g204440
- Psat5g185680
- Psat6g013160
- Psat6g180120
- Psat7g191520
